ADP-L-glycero-beta-D-manno-heptose biosynthesis in Chitinophaga silvisoli

Class: Nucleotide-sugar biosynthesis. Proteins placed by automatic annotation (unreviewed entries).

Sub-pathway: ADP-L-glycero-beta-D-manno-heptose from D-glycero-beta-D-manno-heptose 7-phosphate
Step 1 of 4: D-glycero-beta-D-manno-heptose-7-phosphate kinase (EC 2.7.1.167); D-glycero-beta-D-manno-heptose 1-phosphate adenylyltransferase (EC 2.7.7.70). Genes: rfaE2 (DXN04_04405, A0A3E1P990)
  D-glycero-beta-D-manno-heptose 7-phosphate + ATP = D-glycero-beta-D-manno-heptose 1,7-bisphosphate + ADP + H(+) [RHEA:27473]
  D-glycero-beta-D-manno-heptose 1-phosphate + ATP + H(+) = ADP-D-glycero-beta-D-manno-heptose + diphosphate [RHEA:27465]
